Redox homeostasis > ascorbate-based redox regulation > ascorbate metabolism > L-galactose biosynthesis pathway > L-galactono-1,4-lactone dehydrogenase (GLDH)
Coffea canephora, MapMan bin assignment (PLAZA 5.0)

Identifier: 10.5.6.1.8
Parent bin: Redox homeostasis > ascorbate-based redox regulation > ascorbate metabolism > L-galactose biosynthesis pathway

Genes assigned to this bin (1):
- Cc06_g18590
